methylglyoxal degradation I

Organism: Capsella grandiflora
Source: CgrandifloraCyc enzyme list, placed on PMN pathways by enzyme name (computationally predicted pathway/genome database)

Identifier: PWY-5386
Pathway class: Methylglyoxal Detoxification
Linked pathways: pyruvate -> pyruvate decarboxylation to acetyl CoA; methylglyoxal -> L-threonine degradation III (to methylglyoxal)
Evidence in the reference record: experimental

Summary (from the reference record of this pathway):
General Information: The glyoxalase system consists of two enzymes, lactoylglutathione lyase (glyoxalase I, EC 4.4.1.5) and hydroxyacylglutathione hydrolase (glyoxalase II, EC 3.1.2.6) that act coordinately to convert a variety of α-keto aldehydes into hydroxyacids in the presence of glutathione. Glyoxalase I, a Zn(II) or Ni(II) metalloprotein, is capable of forming (2-hydroxyacyl)-glutathione from a variety of α-ketoaldehydes in the presence of glutathione. These glutathione thiolesters are then hydrolyzed by glyoxalase II to form free hydroxyacids and simultaneously regenerate glutathione. The glyoxalase system has been found in all organisms studied to date; however, its exact role in the cell has still not been clearly defined. Although glyoxalase I and II can utilize a number of 2-oxoaldehydes, the primary physiological substrate of the glyoxalase system appears to be methylglyoxal (MG), a cytotoxic compound formed primarily as a byproduct of carbohydrate and lipid metabolism [PMID 2021650, 7213621, 8805566]. MG is both mutagenic and cytotoxic: it reacts with DNA to form modified guanylate residues and interstrand crosslinks; MG also reacts with proteins to form glycosylamine derivatives of arginine and lysine and hemithioacetals with cysteines. Therefore it has been postulated that one of the main roles of the glyoxalase system is the glutathione-based detoxification of MG.

Reaction steps:
1. methylglyoxal + glutathione => (R)-S-lactoylglutathione (EC 4.4.1.5; GLYOXI-RXN)
   enzyme: glyoxalase I, encoded by Cagra.9128s0001, Cagra.1125s0014, Cagra.0568s0091, Cagra.1194s0031, Cagra.1626s0057, Cagra.4395s0001
   follows step 2
2. (R)-S-lactoylglutathione + H2O => H+ + glutathione + (R)-lactate (EC 3.1.2.6; GLYOXII-RXN)
   enzyme: Hydroxyacylglutathione hydrolase, encoded by Cagra.6952s0015, Cagra.3706s0029, Cagra.1671s0241, Cagra.0844s0049, Cagra.3392s0020, Cagra.8632s0013
3. a ubiquinone + (R)-lactate [in] => a ubiquinol + pyruvate [in] (EC 1.1.5.12; DLACTDEHYDROGFAD-RXN; location: inner membrane (sensu Gram-negative Bacteria))
   enzyme: D-lactate dehydrogenase (quionone), encoded by Cagra.2117s0006

Genes (13): Cagra.9128s0001, Cagra.1125s0014, Cagra.0568s0091, Cagra.1194s0031, Cagra.1626s0057, Cagra.4395s0001, Cagra.6952s0015, Cagra.3706s0029, Cagra.1671s0241, Cagra.0844s0049, Cagra.3392s0020, Cagra.8632s0013, Cagra.2117s0006
